Pyridoxal 5'-phosphate salvage in Rheinheimera riviphila

Class: Cofactor metabolism. Proteins placed by automatic annotation (unreviewed entries).

Sub-pathway: pyridoxal 5'-phosphate from pyridoxine 5'-phosphate
Step 1 of 1: pyridoxal 5'-phosphate synthase (EC 1.4.3.5). Genes: pdxH (EOE67_10870, A0A437QS95)
  pyridoxine 5'-phosphate + O2 = pyridoxal 5'-phosphate + H2O2 [RHEA:15149]
  pyridoxamine 5'-phosphate + O2 + H2O = pyridoxal 5'-phosphate + H2O2 + NH4(+) [RHEA:15817]
